Pantothenate/CoA biosynthesis in Candidatus Arthromitus SFB-mouse-Japan

Genome GCF_000270205.1 (Clostridia); 3 of 13 orthologous groups present.

- PanK, Pantothenate kinase (COG5146; EC 2.7.1.33): SFBM_RS02205 (WP_014017860.1, 275 aa)
- CoaD, Phosphopantetheine adenylyltransferase (COG0669; EC 2.7.7.3): SFBM_RS03265 (WP_005806530.1, 162 aa)
- CoaE, Dephospho-CoA kinase (COG0237; EC 2.7.1.24): SFBM_RS01400 (WP_007440486.1, 197 aa)
Not found in this genome: PanB (COG0413), PanE (COG1893), PanD (COG0853), GadA (COG0076), PanC (COG0414), aPPS (COG1701), CoaA (COG1072), PoK (COG1829), CoaBC (COG0452), CAB4 (COG1019)
